Pathway: Glyoxylate and dicarboxylate metabolism - Novosphingobium olei
KEGG pathway nol00630
Organism: Novosphingobium olei (Prokaryotes > Bacteria > Alphaproteobacteria > Novosphingobium)
The steps and any description are KEGG's general ones. This genome's genes are matched to them by orthology.
Only part of this genome's gene assignments is listed here.
Class: Metabolism > Carbohydrate metabolism

Glyoxylate cycle (module M00012, complete in this genome):
1) Acetyl-CoA + Oxaloacetate <=> Citrate. Reaction R00351.
2) Citrate <=> cis-Aconitate. Citrate <=> cis-Aconitate + H2O (R01325, EC 4.2.1.3). Catalysed by aconitate hydratase A / 2-methylisocitrate dehydratase: acnA (NSDW_01830).
3) cis-Aconitate <=> Isocitrate. Isocitrate <=> cis-Aconitate + H2O (R01900, EC 4.2.1.3). Catalysed by aconitate hydratase A / 2-methylisocitrate dehydratase: acnA.
4) Isocitrate => Glyoxylate. Reaction R00479.
5) Acetyl-CoA + Glyoxylate <=> (S)-Malate. (S)-Malate + CoA <=> Acetyl-CoA + H2O + Glyoxylate (R00472, EC 2.3.3.9). Catalysed by malate synthase: NSDW_31440.
6) (S)-Malate <=> Oxaloacetate. (S)-Malate + NAD+ <=> Oxaloacetate + NADH + H+ (R00342, EC 1.1.1.37). Catalysed by malate dehydrogenase: mdh (NSDW_07950).

Propanoyl-CoA metabolism, propanoyl-CoA => succinyl-CoA (module M00741, partly present):
1) Propanoyl-CoA => (S)-Methylmalonyl-CoA. Reaction R01859.
2) (S)-Methylmalonyl-CoA => (R)-Methylmalonyl-CoA. (R)-Methylmalonyl-CoA <=> (S)-Methylmalonyl-CoA (R02765, EC 5.1.99.1). Catalysed by methylmalonyl-CoA/ethylmalonyl-CoA epimerase: mce (NSDW_36410).
3) (R)-Methylmalonyl-CoA <=> Succinyl-CoA (R00833, EC 5.4.99.2). Catalysed by methylmalonyl-CoA mutase: scpA (NSDW_36400).

Further reactions:
Acetyl-CoA => Acetoacetyl-CoA. 2 Acetyl-CoA <=> CoA + Acetoacetyl-CoA (R00238, EC 2.3.1.9). Catalysed by acetyl-CoA C-acetyltransferase: NSDW_16980, NSDW_36420.
Acetoacetyl-CoA => (R)-3-Hydroxybutanoyl-CoA. (R)-3-Hydroxybutanoyl-CoA + NADP+ <=> Acetoacetyl-CoA + NADPH + H+ (R01977, EC 1.1.1.36). Catalysed by acetoacetyl-CoA reductase: phbB (NSDW_00820).
(2S)-Ethylmalonyl-CoA <=> (2R)-Ethylmalonyl-CoA (R09979, EC 5.1.99.1). Catalysed by methylmalonyl-CoA/ethylmalonyl-CoA epimerase: mce.
Glycine => L-Serine. 5,10-Methylenetetrahydrofolate + Glycine + H2O <=> Tetrahydrofolate + L-Serine (R00945, EC 2.1.2.1). Catalysed by glycine hydroxymethyltransferase: NSDW_19350.
Glycine => Ammonia. Glycine + Tetrahydrofolate + NAD+ <=> 5,10-Methylenetetrahydrofolate + Ammonia + CO2 + NADH + H+ (R01221, EC 1.4.1.27). Catalysed by glycine cleavage system P protein (glycine dehydrogenase) subunit 1: gcvPA (NSDW_13910); dihydrolipoyl dehydrogenase: lpdA (NSDW_07920), lpdA (NSDW_12470); glycine cleavage system T protein (aminomethyltransferase): gcvT (NSDW_13890); glycine cleavage system H protein: gcvH (NSDW_13900).
Formate <=> CO2. Formate + NAD+ <=> H+ + CO2 + NADH (R00519, EC 1.17.1.9). Catalysed by formate dehydrogenase major subunit: fdhF (NSDW_27130).
L-Glutamate => L-Glutamine. ATP + L-Glutamate + Ammonia <=> ADP + Orthophosphate + L-Glutamine (R00253, EC 6.3.1.2). Catalysed by glutamine synthetase: glnA (NSDW_27570).
Acetate => Acetyl-CoA. ATP + Acetate + CoA <=> AMP + Diphosphate + Acetyl-CoA (R00235, EC 6.2.1.1). Catalysed by acetyl-CoA synthetase: acs (NSDW_30410).
4-Hydroxy-2-oxoglutarate <=> Pyruvate + Glyoxylate (R00470, EC 4.1.3.42). Catalysed by 2-dehydro-3-deoxyphosphogluconate aldolase / (4S)-4-hydroxy-2-oxoglutarate aldolase: eda (NSDW_17190).
N-Formylderivatives => Formate. 10-Formyltetrahydrofolate + H2O <=> Formate + Tetrahydrofolate (R00944, EC 3.5.1.10). Catalysed by formyltetrahydrofolate deformylase: purU (NSDW_31540).

Modules complete in this genome:
Glyoxylate cycle (M00012)
